# DNA replication - Micrococcus lylae
KEGG pathway mly03030
Organism: Micrococcus lylae (Prokaryotes > Bacteria > Actinomycetota > Micrococcus)
Genes are placed on KEGG's reference pathway by orthology. The organism may not use every step.
Only part of this genome's gene assignments is listed here.
Class: Genetic Information Processing > Replication and repair

Genes
ligA (CJ228_000760): NAD-dependent DNA ligase LigA [K01972; EC 6.5.1.2]
dnaB (CJ228_009245): replicative DNA helicase [K02314; EC 5.6.2.3]
dnaG (CJ228_000955): DNA primase [K02316; EC 2.7.7.101]
polA (CJ228_003265): DNA polymerase I [K02335; EC 2.7.7.7]
dnaE (CJ228_004540): DNA polymerase III subunit alpha [K02337; EC 2.7.7.7]
dnaN (CJ228_009430): DNA polymerase III subunit beta [K02338; EC 2.7.7.7]
holA (CJ228_003955): DNA polymerase III subunit delta [K02340; EC 2.7.7.7]
CJ228_011495: DNA polymerase III subunit delta' [K02341; EC 2.7.7.7]
CJ228_002130: exonuclease domain-containing protein [K02342; EC 2.7.7.7]
CJ228_005230: 3'-5' exonuclease [K02342; EC 2.7.7.7]
CJ228_007460: exonuclease domain-containing protein [K02342; EC 2.7.7.7]
CJ228_010735: DNA polymerase III subunit gamma and tau [K02343; EC 2.7.7.7]
CJ228_002490: ribonuclease HII [K03470; EC 3.1.26.4]
CJ228_002630: reverse transcriptase-like protein [K22316; EC 3.1.26.4, 3.1.3.73]
